Pentose and glucuronate interconversions in Vescimonas coprocola
Subsystem of 2714355.3 (emmamglass/ProbioticsAndWomensHealth), a genome-scale metabolic model of Vescimonas coprocola. It holds 8 reactions and 7 genes.
The model file names no subsystems; reactions are grouped by the subsystem or pathway that their identifiers have in BiGG, VMH, KEGG or MetaCyc, so a group may be only a fragment of its pathway.
Identifiers like ibu:IB211_00310 are KEGG genes, often of other species, which seem to stand in for this genome's matching genes.

reaction | equation | compartment | EC | gene rule | PMID
rxn03885_c: D-mannonate hydro-lyase | D-Mannonate => H2O + 2-keto-3-deoxygluconate | cytosol | 4.2.1.8 | ibu:IB211_00310 | -
rxn01857_c: D-Altronate:NAD+ 3-oxidoreductase | D-Altronate + NAD <=> D-Tagaturonate + NADH + H+ | cytosol | 1.1.1.58 | ibu:IB211_00297 | -
rxn15293_c: D-Galacturonate aldose-ketose-isomerase | galacturonate <=> D-Tagaturonate | cytosol | 5.3.1.12 | ibu:IB211_00301 | -
rxn33862_c: Ribulose Phosphate 3 Epimerase | L-ribulose-5-phosphate <=> L-Xylulose 5-phosphate | cytosol | 5.-.-.-, 5.1.3.1, 5.1.3.22 | abas:ACPOL_3225 | -
rxn01775_c: D-Mannonate:NAD+ 5-oxidoreductase | D-Mannonate + NAD <=> D-Fructuronate + NADH + H+ | cytosol | 1.1.1.57 | ibu:IB211_00309 | -
rxn15213_c: D-glucuronate aldose-ketose-isomerase | beta-D-Glucuronic acid <=> D-Fructuronate | cytosol | 5.3.1.12 | ibu:IB211_00301 | -
rxn38117_c: GALU | UTP + Glucose-1-phosphate <=> PPi + UDP-glucose | cytosol | 2.7.7.9 | jaj:EKL02_10830 | -
rxn01122_c: D-Altronate Hydro-Lyase (2-Dehydro-3-Deoxy-D-Gluconate-Forming) | D-Altronate => H2O + 2-keto-3-deoxygluconate | cytosol | 4.2.1.7 | ibu:IB211_00298 | -

Genes: ibu:IB211_00310, ibu:IB211_00297, abas:ACPOL_3225, ibu:IB211_00309, jaj:EKL02_10830, ibu:IB211_00298, ibu:IB211_00301